TEK: predicted functional interactions
Reactome functional interaction network. Organism: Homo sapiens.

- TEK has a predicted functional interaction (classifier score) with CBL (0.89), ERBB2 (0.88), PDGFRB (0.93), PTK2 (0.91), PTPRB (0.91), TIE1 (0.93).